Organism: Promerops cafer. Proteins placed by automatic annotation (unreviewed entries).

Member: trimethyllysine dioxygenase (EC 1.14.11.8). Genes: Tmlhe (PROCAF_R14584, A0A7K6XPN5)
  N(6),N(6),N(6)-trimethyl-L-lysine + 2-oxoglutarate + O2 = (3S)-3-hydroxy-N(6),N(6),N(6)-trimethyl-L-lysine + succinate + CO2 [RHEA:14181]
Member: gamma-butyrobetaine dioxygenase (EC 1.14.11.1). Genes: Bbox1 (PROCAF_R08168, A0A7K6XL40)
  4-(trimethylamino)butanoate + 2-oxoglutarate + O2 = carnitine + succinate + CO2 [RHEA:24028]

Pathway: carnitine biosynthesis (amine and polyamine biosynthesis) in Promerops cafer.
